3,8-divinyl-chlorophyllide a biosynthesis I (aerobic, light-dependent)

Organism: Tarenaya hassleriana
Source: SpiderflowerCyc enzyme list, placed on PMN pathways by enzyme name (computationally predicted pathway/genome database)

Identifier: CHLOROPHYLL-SYN
Synonyms: light-dependent aerobic 3,8-divinyl-chlorophyllide a biosynthesis I; light-dependent aerobic chlorophyllide a biosynthesis I
Pathway class: Chlorophyllide a Biosynthesis
Linked pathways: chlorophyllide a -> chlorophyll a biosynthesis I; uroporphyrinogen-III -> tetrapyrrole biosynthesis I (from glutamate)
Evidence in the reference record: computational, experimental
References: PMID 1392602, 7889936, 20127142, 8616232

Summary (from the reference record of this pathway):
General Information: Chlorophyll is a green photosynthetic pigment found in photosynthetic plants, algae, and bacteria. Its name is derived from ancient Greek: chloros = green and phyllon = leaf. Chlorophyll absorbs mostly in the blue and, to a lesser extent, red portions of the electromagnetic spectrum, hence its intense green color. There are several variants of chlorophyll (for example, see chlorophyll cycle for the biosynthesis of chlorophyll b and bacteriochlorophyll a biosynthesis for the biosynthesis of bacteriochlorophyll a). T This pathway describes the formation of chlorophyllide a, an important intermediate in the biosynthesis of all chlorophylls. About This Pathway The biosynthetic pathway of chlorophylls begins with the condensation of eight molecules of 5-aminolevulinate (ALA, originating from L-glutamate) to uroporphyrinogen-III, the first cyclic tetrapyrrole (see tetrapyrrole biosynthesis I (from glutamate)). This compound is then sequentially converted to protoporphyrin IX, which is the branch-point intermediate to hemes and chlorophylls. The incorporation of Mg2+ into protoporphyrin IX occurs at the next step, resulting in the formation of Mg-protoporphyrin (MgP). A methyl transferase subsequently converts MgP into magnesium-protoporphyrin IX 13-monomethyl ester (MgPMME), which is the substrate for a cyclase reaction, involving molecular oxygen. The cyclase forms 3,8-divinyl protochlorophyllide a, an intermediate that contains a fifth ring (ring E), characteristic of all chlorophylls. Finally, a combined action by 3,8-divinyl protochlorophyllide a 8-vinyl-reductase (NADPH) and protochlorophyllide oxidoreductase results in the light-dependent formation of chlorophyllide a. This biosynthetic pathway, which occurs in all aerobic photosynthetic organisms, has been described through genetic analysis of bacterial mutants and in vitro reconstitution of individual reactions [PMID 9442890, 12242396, 14617630].

Reaction steps:
1. uroporphyrinogen-III + 4 H+ => coproporphyrinogen III + 4 CO2 (EC 4.1.1.37; UROGENDECARBOX-RXN)
   enzyme: uroporphyrinogen decarboxylase, encoded by LOC104815572, LOC104803195
2. coproporphyrinogen III + dioxygen + 2 H+ => protoporphyrinogen IX + 2 CO2 + 2 H2O (EC 1.3.3.3; RXN0-1461)
   enzyme: coproporphyrinogen III oxidase, encoded by LOC104826018, LOC104815952
3. protoporphyrinogen IX + 3 dioxygen => protoporphyrin IX + 3 hydrogen peroxide (EC 1.3.3.4; PROTOPORGENOXI-RXN)
   enzyme: protoporphyrinogen oxidase, encoded by LOC104825927, LOC104802380, LOC104826997
4. ATP + protoporphyrin IX + Mg2+ + H2O => 3 H+ + Mg-protoporphyrin + phosphate + ADP (EC 6.6.1.1; RXN1F-20)
   enzyme: magnesium chelatase, encoded by LOC104814243, LOC104826486, LOC104827316, LOC104806148
5. S-adenosyl-L-methionine + Mg-protoporphyrin => S-adenosyl-L-homocysteine + magnesium-protoporphyrin IX 13-monomethyl ester (EC 2.1.1.11; RXN-MG-PROTOPORPHYRIN-METHYLESTER-SYN)
   enzyme: S-adenosyl-L-methionine:Mg-protoporphyrin IX methyltransferase, encoded by LOC104811559
6. magnesium-protoporphyrin IX 13-monomethyl ester + dioxygen + NADPH + H+ => 131-hydroxy-magnesium-protoporphyrin IX 13-monomethyl ester + NADP+ + H2O (EC 1.14.13.81; RXN-5282)
   enzyme: magnesium-protoporphyrin-IX 13-monomethyl ester,NADPH:oxygen monooxygenase, encoded by LOC104824384, LOC104803235, LOC104809827
7. 131-hydroxy-magnesium-protoporphyrin IX 13-monomethyl ester + NADPH + H+ + dioxygen => 131-oxo-magnesium-protoporphyrin IX 13-monomethyl ester + NADP+ + 2 H2O (EC 1.14.13.81; RXN-5283)
   enzyme: 131-hydroxy-magnesium-protoporphyrin IX 13-monomethyl ester 13-dehydrogenase, encoded by LOC104824384, LOC104803235, LOC104809827
8. 131-oxo-magnesium-protoporphyrin IX 13-monomethyl ester + dioxygen + NADPH => 3,8-divinyl protochlorophyllide a + NADP+ + 2 H2O (EC 1.14.13.81; RXN-5284)
   enzyme: 131-oxo-magnesium-protoporphyrin IX 13-monomethyl ester dehydrogenase, encoded by LOC104824384, LOC104803235, LOC104809827
9. 3,8-divinyl protochlorophyllide a + NADPH + H+ + hν => NADP+ + 3,8-divinyl chlorophyllide a (EC 1.3.1.33; RXN-5285)
   enzyme: 3,8-divinyl-protochlorophyllide oxidoreductase, encoded by LOC104799920, LOC104801180

Genes (17): LOC104815572, LOC104803195, LOC104826018, LOC104815952, LOC104825927, LOC104802380, LOC104826997, LOC104814243, LOC104826486, LOC104827316, LOC104806148, LOC104811559, LOC104824384, LOC104803235, LOC104809827, LOC104799920, LOC104801180
